LPERR12G03530 targets
Leersia perrieri, PlantRegMap

Method: promoter motif matches that lie in conserved elements or pass the FunTFBS conservation filter

Targets with a functional binding site (FunTFBS) (17):
EPlLPEG00000001613, EPlLPEG00000001624, LPERR01G13950, LPERR01G34890, LPERR02G05810, LPERR02G07910, LPERR03G01740, LPERR03G08280, LPERR03G16450, LPERR04G02670, LPERR04G11590, LPERR04G23140, LPERR06G18380, LPERR07G04930, LPERR07G09480, LPERR09G00910, LPERR09G16340

Targets with a motif in a conserved element (38):
EPlLPEG00000000252, EPlLPEG00000001457, EPlLPEG00000001638, EPlLPEG00000001696, EPlLPEG00000001918, LPERR01G09720, LPERR01G15510, LPERR01G16960, LPERR01G26410, LPERR01G26490, LPERR01G32750, LPERR01G32760, LPERR02G08670, LPERR02G23970, LPERR03G02770, LPERR03G29520, LPERR04G04210, LPERR04G10640, LPERR04G15390, LPERR05G04910, LPERR05G09700, LPERR05G13360, LPERR05G18790, LPERR05G23210, LPERR06G03640,
LPERR06G20940, LPERR07G04380, LPERR07G19920, LPERR08G12000, LPERR09G09330, LPERR10G09990, LPERR10G11030, LPERR10G12920, LPERR10G15370, LPERR10G15380, LPERR11G06020, LPERR12G09170, LPERR12G09180
